Mariluticola halotolerans LMO-2

Carbohydrate-active enzymes of this genome, by CAZy family (locus or protein name [GenBank protein]).
Taxonomy ID: 2909283
Lineage: cellular organisms; Bacteria; Pseudomonadati; Pseudomonadota; Alphaproteobacteria; Hyphomicrobiales; Devosiaceae; Mariluticola
Glycoside Hydrolases (GH) in 19 proteins; GlycosylTransferases (GT) in 32 proteins; Polysaccharide Lyases (PL) in 1 proteins; Carbohydrate Esterases (CE) in 5 proteins; Carbohydrate-Binding Modules (CBM) in 5 proteins

GH1 (1): L1P08_07945 [UJQ92953.1]
GH2 (1): L1P08_06855 [UJQ95698.1]
GH3 (1): L1P08_05565 [UJQ95455.1]
GH5 (1): L1P08_16305 [UJQ96087.1]
GH13 (1): L1P08_07920 [UJQ95897.1]
GH23 (2): L1P08_04905 [UJQ95327.1]; L1P08_06725 [UJQ95674.1]
GH25 (1): L1P08_10920 [UJQ93499.1]
GH38 (1): L1P08_10290 [UJQ93384.1]
GH42 (1): L1P08_08815 [UJQ93111.1]
GH43+CBM91 (1): L1P08_10955 [UJQ93506.1]
GH51 (1): L1P08_14690 [UJQ94188.1]
GH88 (1): L1P08_14935 [UJQ94236.1]
GH103 (1): L1P08_13370 [UJQ93945.1]
GH108 (1): L1P08_06970 [UJQ95721.1]
GH154 (1): L1P08_14955 [UJQ94240.1]
GHnc (1): L1P08_08845 [UJQ93117.1]
GT1 (1): L1P08_06470 [UJQ95625.1]
GT2 (5): L1P08_04195 [UJQ95193.1]; L1P08_08410 (fragment) [UJQ93039.1]; L1P08_12155 [UJQ93728.1]; L1P08_09850 [UJQ93302.1]; L1P08_01475 [UJQ94693.1]
GT4 (8): L1P08_12145 (fragment) [UJQ93726.1]; L1P08_16315 [UJQ96089.1]; L1P08_16200 [UJQ96067.1]; L1P08_16180 [UJQ96063.1]; L1P08_16215 [UJQ96070.1]; L1P08_06520 [UJQ95635.1]; L1P08_05550 [UJQ95452.1]; L1P08_16225 [UJQ96147.1]
GT5 (1): L1P08_00715 (GlgA) [UJQ96047.1]
GT8 (2): L1P08_11565 [UJQ93620.1]; L1P08_11570 [UJQ93621.1]
GT19 (1): L1P08_02955 [UJQ94961.1]
GT20 (1): L1P08_05485 [UJQ95439.1]
GT26 (1): L1P08_16340 (fragment) [UJQ96148.1]
GT28 (1): L1P08_01015 (MurG) [UJQ94605.1]
GT32 (1): L1P08_09675 [UJQ93271.1]
GT32+GTnc (1): L1P08_00475 [UJQ94504.1]
GT35 (1): L1P08_00700 [UJQ94548.1]
GT51 (4): L1P08_10660 [UJQ93452.1]; L1P08_12365 [UJQ93768.1]; L1P08_02600 [UJQ94899.1]; L1P08_07110 [UJQ95747.1]
GT119 (1): L1P08_01010 [UJQ94604.1]
GT121 (1): L1P08_16020 [UJQ96125.1]
GTnc (1): L1P08_16145 (PseG) [UJQ96056.1]
PL33 (1): L1P08_14920 [UJQ94234.1]
CE4 (2): L1P08_15710 (PuuE) [UJQ94382.1]; L1P08_04820 [UJQ95311.1]
CE9 (2): L1P08_01285 (fragment) [UJQ94656.1]; L1P08_05995 (NagA) [UJQ95538.1]
CE11 (1): L1P08_01050 (LpxC) [UJQ94612.1]
CBM48+GH13 (2): L1P08_00725 (GlgX) [UJQ94552.1]; L1P08_00705 (GlgB) [UJQ94549.1]
CBM50 (2): L1P08_02120 [UJQ94807.1]; L1P08_03490 [UJQ95062.1]